GDP-L-fucose biosynthesis via de novo pathway in Cnuella takakiae

Class: Nucleotide-sugar biosynthesis. Proteins placed by automatic annotation (unreviewed entries).

Sub-pathway: GDP-L-fucose from GDP-alpha-D-mannose
Step 2 of 2: GDP-L-fucose synthase (EC 1.1.1.271). Genes: fcl (SAMN05444008_107192, A0A1M5B8K4)
  GDP-beta-L-fucose + NADP(+) = GDP-4-dehydro-alpha-D-rhamnose + NADPH + H(+) [RHEA:18885]
